EMBL GEMs Bifidobacterium subtile LMG 11597: Galactose metabolism
Organism: Bifidobacterium subtile LMG 11597
4 reactions and 2 genes.
The model file names no subsystems; reactions are grouped by the subsystem or pathway that their identifiers have in BiGG, VMH, KEGG or MetaCyc, so a group may be only a fragment of its pathway.

1. Galactose 1 phosphate uridylyltransferase, EC 2.7.7.64
   Alpha-D-Galactose 1-phosphate + H+ + UTP <-> Diphosphate + UDPgalactose  (cytosol)
   Genes: WP_033503225.1

2. Raffinose galactohydrolase, EC 3.2.1.22
   H2O + Raffinose -> D-Galactose + Sucrose  (cytosol)
   Genes: WP_024464420.1

3. Beta-glucuronidase (tryptophanyl)
   H2O + Tryptophanyl-beta-D-glucuronide -> D-Glucuronate + H+ + L-Tryptophan  (cytosol)

4. Glucuronosyltransferase (tryptophanyl)
   L-Tryptophan + UDP-D-glucuronate <-> UDP + Tryptophanyl-beta-D-glucuronide  (cytosol)

Genes: WP_033503225.1, WP_024464420.1